Halorubrum sp. BOL3-1

Carbohydrate-active enzymes of this genome, by CAZy family (locus or protein name [GenBank protein]).
Taxonomy ID: 2497325
Lineage: cellular organisms; Archaea; Methanobacteriati; Methanobacteriota; Stenosarchaea group; Halobacteria; Halobacteriales; Haloferacaceae; Halorubrum; unclassified Halorubrum
Glycoside Hydrolases (GH) in 12 proteins; GlycosylTransferases (GT) in 17 proteins; Carbohydrate-Binding Modules (CBM) in 1 proteins

GH13
  EKH57_02550 [QAU11730.1]
  EKH57_08180 [QAU12702.1]
  EKH57_05850 [QAU12278.1]
GH15
  EKH57_08710 [QAU12799.1]
  EKH57_01475 [QAU11541.1]
GH15+GH15
  EKH57_02545 [QAU14307.1]
GH32
  EKH57_05855 [QAU12279.1]
GH36
  EKH57_08785 [QAU12813.1]
GH42
  EKH57_08780 [QAU12812.1]
GH68
  EKH57_05865 [QAU12281.1]
GH77
  EKH57_02560 (MalQ) [QAU11732.1]
GH97+CBM35
  EKH57_11530 [QAU14390.1]
GT2
  EKH57_05755 [QAU12263.1]
  EKH57_07940 (AglJ) [QAU12659.1]
  EKH57_08670 [QAU12791.1]
  EKH57_05750 [QAU12262.1]
  EKH57_10540 [QAU13122.1]
GT4
  EKH57_08470 [QAU12753.1]
  EKH57_05735 [QAU12259.1]
  EKH57_03985 [QAU11978.1]
  EKH57_05365 [QAU12199.1]
  EKH57_05385 [QAU12203.1]
  EKH57_04015 [QAU11983.1]
  EKH57_03910 [QAU11963.1]
  EKH57_05390 [QAU12204.1]
  EKH57_08240 [QAU14364.1]
GT66
  EKH57_05760 [QAU12264.1]
GT75
  EKH57_10575 [QAU13129.1]
GT81
  EKH57_03035 [QAU11809.1]